# C5-Branched dibasic acid metabolism - Priestia megaterium QM B1551
KEGG pathway bmq00660
Organism: Priestia megaterium QM B1551 (Prokaryotes > Bacteria > Bacilli > Priestia)
Genes are placed on KEGG's reference pathway by orthology. The organism may not use every step.
Class: Metabolism > Carbohydrate metabolism

## Isoleucine biosynthesis, pyruvate => 2-oxobutanoate (module M00535, partly present)
Step 1: Pyruvate => (R)-2-Methylmalate. Reaction R07399. No gene is listed for this step.
Step 2: (R)-2-Methylmalate <=> 2-Methylmaleate. (R)-2-Methylmalate <=> 2-Methylmaleate + H2O (R03896, EC 4.2.1.35). Catalysed by 3-isopropylmalate/(R)-2-methylmalate dehydratase large subunit: leuC (BMQ_4695); 3-isopropylmalate/(R)-2-methylmalate dehydratase small subunit: leuD (BMQ_4694).
Step 3: 2-Methylmaleate <=> D-erythro-3-Methylmalate. 2-Methylmaleate + H2O <=> D-erythro-3-Methylmalate (R03898, EC 4.2.1.35). Catalysed by 3-isopropylmalate/(R)-2-methylmalate dehydratase large subunit: leuC; 3-isopropylmalate/(R)-2-methylmalate dehydratase small subunit: leuD.
Step 4: D-erythro-3-Methylmalate <=> 2-Oxobutanoate. 2-Oxobutanoate + CO2 + NADH + H+ <=> D-erythro-3-Methylmalate + NAD+ (R00994, EC 1.1.1.85). Catalysed by 3-isopropylmalate dehydrogenase: BMQ_1620, leuB (BMQ_4696).

## Further reactions
- Pyruvate => Parapyruvate. Parapyruvate <=> 2 Pyruvate (R00008, EC 4.1.3.17). Catalysed by 4-hydroxy-4-methyl-2-oxoglutarate aldolase: BMQ_2292.
- Pyruvate => (S)-2-Acetolactate. (S)-2-Acetolactate + CO2 <=> 2 Pyruvate (R00226, EC 2.2.1.6). Catalysed by acetolactate synthase I/II/III large subunit: alsS (BMQ_0789), BMQ_0953, BMQ_1706, ilvB (BMQ_4700); acetolactate synthase I/III small subunit: ilvH (BMQ_4699).
- (S)-2-Acetolactate => (R)-Acetoin. (S)-2-Acetolactate <=> (R)-Acetoin + CO2 (R02948, EC 4.1.1.5). Catalysed by acetolactate decarboxylase: alsD (BMQ_0788).
- Itaconate <=> Itaconyl-CoA. ATP + Itaconate + CoA <=> ADP + Orthophosphate + Itaconyl-CoA (R02404, EC 6.2.1.5). Catalysed by succinyl-CoA synthetase alpha subunit: sucD (BMQ_4204); succinyl-CoA synthetase beta subunit: sucC (BMQ_4205).

## Compounds on the reference map, across all species
Pyruvate; Acetyl-CoA; L-Glutamate; 2-Oxoglutarate; Acetate; Glyoxylate; Propanoyl-CoA; 2-Oxobutanoate; cis-Aconitate; Itaconate; Itaconyl-CoA; 4-Methylene-L-glutamate; (R)-Acetoin; (3S)-Citramalyl-CoA; 4-Methylene-L-glutamine; Mesaconate; 2-Methylmaleate; trans-Aconitate; (R)-2-Methylmalate; (S)-2-Methylmalate; 2-Hydroxyglutarate; Propanoyl phosphate; L-threo-3-Methylaspartate; (S)-2-Acetolactate; L-erythro-3-Methylmalyl-CoA; 2-Methylfumaryl-CoA; L-threo-3-Methylmalate; Methyloxaloacetate; D-threo-3-Methylmalate; D-erythro-3-Methylmalate; Parapyruvate; 4-Hydroxy-4-methylglutamate; 4-Methylene-2-oxoglutarate; 4-Methyl-L-glutamate; 2-Hydroxyparaconate

## Related pathways
- Glycolysis / Gluconeogenesis; Citrate cycle (TCA cycle); Alanine, aspartate and glutamate metabolism; Valine, leucine and isoleucine biosynthesis; Pyruvate metabolism; Propanoate metabolism; Nicotinate and nicotinamide metabolism
